S-adenosyl-L-methionine biosynthesis in Trema andersonii

Class: Amino-acid biosynthesis. Proteins placed by automatic annotation (unreviewed entries).

Sub-pathway: S-adenosyl-L-methionine from L-methionine
Step 1 of 1: methionine adenosyltransferase (EC 2.5.1.6). Genes: PanSAM2 (PanWU01x14_275570, A0A2P5B348), PanWU01x14_233150 (A0A2P5BJT4), PanSAM1 (PanWU01x14_095830, A0A2P5D555), PanSAM3 (PanWU01x14_087180, A0A2P5D8J1)
  L-methionine + ATP + H2O = S-adenosyl-L-methionine + phosphate + diphosphate [RHEA:21080]
